Organism: Medicago truncatula
Source: MapMan bin assignment (PLAZA 5.0)

Genes assigned to this bin (3):
- Medtr3g067995
- Medtr4g064560
- Medtr4g064550

MapMan bin: Phytohormone action > abscisic acid > perception and signalling > signal transducer (SDIR1)
Identifier: 11.1.2.5
Parent bin: Phytohormone action > abscisic acid > perception and signalling
